MapMan bin: Protein homeostasis > ubiquitin-proteasome system > membrane-associated protein degradation > ER-associated protein degradation (ERAD) > substrate extraction > substrate-to-CDC48 bridging factor (PUX1)
Species: Setaria italica
Database: MapMan bin assignment (PLAZA 5.0)
Identifier: 19.2.4.2.2.1
Parent bin: Protein homeostasis > ubiquitin-proteasome system > membrane-associated protein degradation > ER-associated protein degradation (ERAD) > substrate extraction

Genes assigned to this bin (1):
- Seita.7G143700
